Organism: Bathymodiolus thermophilus thioautotrophic gill symbiont. Proteins placed by automatic annotation (unreviewed entries).

Member: enoyl-[acyl-carrier-protein] reductase (NADH) (EC 1.3.1.9). Genes: THERMOS_1292 (A0A1J5UIE3)
  a 2,3-saturated acyl-[ACP] + NAD(+) = a (2E)-enoyl-[ACP] + NADH + H(+) [RHEA:10240]
Member: beta-ketoacyl-[acyl-carrier-protein] synthase III (EC 2.3.1.180). Genes: fabH (THERMOS_715, A0A1J5U8F6)
  malonyl-[ACP] + acetyl-CoA + H(+) = 3-oxobutanoyl-[ACP] + CO2 + CoA [RHEA:12080]
Member: 3-hydroxyacyl-[acyl-carrier-protein] dehydratase (EC 4.2.1.59); trans-2-decenoyl-[acyl-carrier-protein] isomerase (EC 5.3.3.14). Genes: fabA (THERMOS_891, A0A1J5U608)
  a (3R)-hydroxyacyl-[ACP] = a (2E)-enoyl-[ACP] + H2O [RHEA:13097]
  (3R)-hydroxydecanoyl-[ACP] = (2E)-decenoyl-[ACP] + H2O [RHEA:41860]
  (2E)-decenoyl-[ACP] = (3Z)-decenoyl-[ACP] [RHEA:23568]
Member: 3-oxoacyl-[acyl-carrier-protein] reductase (EC 1.1.1.100). Genes: THERMOS_1253 (A0A3G3IK31)
  a (3R)-hydroxyacyl-[ACP] + NADP(+) = a 3-oxoacyl-[ACP] + NADPH + H(+) [RHEA:17397]
Member: beta-ketoacyl-[acyl-carrier-protein] synthase I (EC 2.3.1.41). Genes: THERMOS_890 (A0A1J5TSF0)
  a fatty acyl-[ACP] + malonyl-[ACP] + H(+) = a 3-oxoacyl-[ACP] + holo-[ACP] + CO2 [RHEA:22836]
  (3Z)-decenoyl-[ACP] + malonyl-[ACP] + H(+) = 3-oxo-(5Z)-dodecenoyl-[ACP] + holo-[ACP] + CO2 [RHEA:54940]
Member: beta-ketoacyl-[acyl-carrier-protein] synthase I (EC 2.3.1.41); beta-ketoacyl-[acyl-carrier-protein] synthase II (EC 2.3.1.179). Genes: THERMOS_1665 (A0A8H9CGG4)
  a fatty acyl-[ACP] + malonyl-[ACP] + H(+) = a 3-oxoacyl-[ACP] + holo-[ACP] + CO2 [RHEA:22836]
  (9Z)-hexadecenoyl-[ACP] + malonyl-[ACP] + H(+) = 3-oxo-(11Z)-octadecenoyl-[ACP] + holo-[ACP] + CO2 [RHEA:55040]
Other members. Genes: THERMOS_1139 (A0A1J5TUR8), acpP (THERMOS_1664, A0A1J5U934)

Pathway: fatty acid biosynthesis (lipid metabolism) in Bathymodiolus thermophilus thioautotrophic gill symbiont.
